EMBL GEMs Loktanella koreensis DSM 17925: Exchange and demand reactions
Organism: Loktanella koreensis DSM 17925
156 reactions.

Boundary reactions, extracellular space, both ways: (R)-Propane-1,2-diol; (S)-Propane-1,2-diol; D-Glucose; H2O; 2',3'-Cyclic AMP; 2',3'-Cyclic CMP; 2',3'-Cyclic GMP; 2',3'-Cyclic UMP; H+; 2-Phosphoglycolate; L-Leucine; 3'-AMP; 3'-cmp; 3'-GMP; 3'-UMP; 4-Hydroxybenzaldehyde; L-Alanine; 4-Hydroxy-L-threonine; Chloride; Dextrin; L-Arabinose; 4-Aminobutanoate; Acetaldehyde; Acetate; Choline; Phosphate; Adenosine; Ammonium; L-Asparagine; L-Cysteine; D-Alanine; Glycine; L-Threonine; Cys-Gly; Maltose; Maltotriose; N-Acetyl-D-glucosamine(anhydrous)N-Acetylmuramic acid; D Arabinose; Fe3+; L-Lysine; L-Aspartate; Potassium; Methanol; Butanol; Butanesulfonate; Butyrate (n-C4:0); Benzaldehyde; Benzoate; Calcium; 1,5-Diaminopentane; Choline sulfate; Citrate; Magnesium; Mn2+; Co2+; Zinc; Succinate; Formate; Oxalate; CO2; Cu2+; O2; L-Glutamate; Cytidine; Diacetyl; Decanoate (n-C10:0); D-Lactate; Dimethyl sulfide; Dimethyl sulfoxide; Deoxyribose; D-Serine; 1-deoxy-D-xylulose; D-Galacturonate; Ethanesulfonate; Ethanol; H2; Fe2+; Enterochelin; Fe-enterobactin; Formamide; D-Fructose; Sn-Glycero-3-phosphocholine; Sn-Glycero-3-phospho-1-inositol; Glycerophosphoserine; D-Galactonate; D Galactarate; D-Galactarate; Reduced glutathione; D-Glucuronate; Glycerol 3-phosphate; Glycine betaine; Glycerol 2-phosphate; Glycerol; Guanosine; Oxidized glutathione; Hydrogen peroxide; L-gulonate; Carbonic acid; Hydrogen sulfide; Hexanesulfonate; L-Histidine; 4-Hydroxyphenylacetate; Hypoxanthine; Taurine; Isobutyrate; Indole 3 acetaldehyde; L-Idonate; L-Isoleucine; Myo-Inositol; Isethionic acid; KDO(2)-lipid IV(A); Lactose; D-Malate; Maltoheptaose; Maltohexaose; Maltopentaose; Maltotetraose; Mannotetraose; Melibiose; L-Methionine; Molybdate; Methanesulfonate; Nicotinamide; Nitrite; Nitrate; Nitric oxide; Uridine; Octanoate (n-C8:0); Propionate (n-C3:0); L-Prolinylglycine; Putrescine; Pyruvate; Sulfate; L-Valine; Raffinose; Ribitol; Spermidine; D-Ribose; Salmochelin-S4-Fe-III; Salmochelin-S4; D-Sorbitol; Sucrose; Sulfoacetate; L-tartrate; Tetrathionate; Thiamin; Toluene; Trehalose; Thiosulfate; Xanthine.
Boundary reactions, extracellular space, both ways: D-Xylose.
Boundary reactions, cytosol, leaves the system: 2-Octaprenyl-6-hydroxyphenol; 5'-deoxyribose; Bis-molybdopterin guanine dinucleotide; Heme O; Siroheme.